Arginine biosynthesis in Buttiauxella 3AFRM03

Genome GCF_003675305.1 (Gammaproteobacteria); 11 of 12 orthologous groups present.

- ArgA, N-acetylglutamate synthase (COG1246; EC 2.3.1.1): D8682_RS13475 (WP_121814478.1, 152 aa), D8682_RS13720 (WP_121814502.1, 161 aa), D8682_RS15315 (WP_064541857.1, 313 aa), D8682_RS18390 (WP_121814835.1, 167 aa), D8682_RS20115 (WP_064543818.1, 443 aa)
  L-glutamate + acetyl-CoA = N-acetyl-L-glutamate + CoA + H(+)
- ArgB, N-acetylglutamate kinase (COG0548; EC 2.7.2.8): D8682_RS14900 (WP_121814596.1, 258 aa), D8682_RS20115 (WP_064543818.1, 443 aa)
  N-acetyl-L-glutamate + ATP = N-acetyl-L-glutamyl 5-phosphate + ADP
- ArgC, N-acetyl-gamma-glutamylphosphate reductase (COG0002; EC 1.2.1.38): D8682_RS14905 (WP_121814597.1, 334 aa)
  N-acetyl-L-glutamate 5-semialdehyde + phosphate + NADP(+) = N-acetyl-L-glutamyl 5-phosphate + NADPH + H(+)
- ArgD, Acetylornithine aminotransferase (COG0160; EC 2.6.1.11): D8682_RS02350 (WP_121813408.1, 461 aa), D8682_RS04265 (WP_121813608.1, 421 aa), D8682_RS24160 (WP_121815336.1, 432 aa)
  N(2)-acetyl-L-ornithine + 2-oxoglutarate = N-acetyl-L-glutamate 5-semialdehyde + L-glutamate
- ArgD, Acetylornithine aminotransferase (COG4992; EC 2.6.1.11;EC 2.6.1.17): D8682_RS17215 (WP_121814770.1, 406 aa), D8682_RS18550 (WP_202914346.1, 467 aa), D8682_RS24970 (WP_064547587.1, 406 aa)
  N(2)-acetyl-L-ornithine + 2-oxoglutarate = N-acetyl-L-glutamate 5-semialdehyde + L-glutamate; N-succinyl-(2S,6S)-2,6-diaminopimelate + 2-oxoglutarate = (S)-2-succinylamino-6-oxoheptanedioate + L-glutamate
- ArgE, Acetylornithine deacetylase (COG0624; EC 3.5.1.16): D8682_RS14910 (WP_064541663.1, 383 aa), D8682_RS21765 (WP_064544529.1, 375 aa)
  N(2)-acetyl-L-ornithine + H2O = L-ornithine + acetate
- CarA, Carbamoylphosphate synthase small subunit (COG0505; EC 6.3.5.5): D8682_RS19110 (WP_064543461.1, 386 aa)
  hydrogencarbonate + L-glutamine + 2 ATP + H2O = carbamoyl phosphate + L-glutamate + 2 ADP + phosphate + 2 H(+)
- CarB, Carbamoylphosphate synthase large subunit (COG0458; EC 6.3.5.5): D8682_RS19115 (WP_064543464.1, 1074 aa)
  hydrogencarbonate + L-glutamine + 2 ATP + H2O = carbamoyl phosphate + L-glutamate + 2 ADP + phosphate + 2 H(+)
- ArgF, Ornithine carbamoyltransferase (COG0078; EC 2.1.3.3): D8682_RS18355 (WP_064543214.1, 334 aa)
  carbamoyl phosphate + L-ornithine = L-citrulline + phosphate + H(+)
- ArgG, Argininosuccinate synthase (COG0137; EC 6.3.4.5): D8682_RS14895 (WP_064541654.1, 405 aa)
  L-citrulline + L-aspartate + ATP = 2-(N(omega)-L-arginino)succinate + AMP + diphosphate + H(+)
- ArgH, Argininosuccinate lyase (COG0165; EC 4.3.2.1): D8682_RS14890 (WP_064541651.1, 457 aa)
  2-(N(omega)-L-arginino)succinate = fumarate + L-arginine
Not found in this genome: ArgJ (COG1364)
